Galactose metabolism in Bifidobacterium [indicum] DSM 20214 = LMG 11587

Class: Carbohydrate metabolism. Proteins placed by automatic annotation (unreviewed entries).

Member: UDP-glucose 4-epimerase (EC 5.1.3.2). Genes: BINDI_1014 (A0A087VVA5)
  UDP-alpha-D-glucose = UDP-alpha-D-galactose [RHEA:22168]
Other members. Genes: BINDI_0278 (A0A087VTA3)
